AGORA2 Anaerococcus obesiensis ph10: Lysine metabolism
Organism: Anaerococcus obesiensis ph10
4 reactions and 3 genes.

- H2O + N6-Acetyl-LL-2,6-diaminoheptanedioate <-> LL-2,6-Diaminoheptanedioate + Acetate in the cytosol. N-acetyl-L,L-diaminopimelate deacetylase (EC 3.5.1.47), encoded by HGAG_RS07860. MetaNetX MNXR6536.
- meso-2,6-Diaminoheptanedioate + H+ -> CO2 + L-lysine in the cytosol. diaminopimelate decarboxylase (EC 4.1.1.20), encoded by HGAG_RS08030. MetaNetX MNXR1430.
- H+ + L-lysine -> 1,5-Diaminopentane + CO2 in the cytosol. lysine decarboxylase (EC 4.1.1.18), encoded by HGAG_RS00805. MetaNetX MNXR3346.
- L-2-Amino-6-oxopimelate -> H2O + H+ + 2,3,4,5-Tetrahydrodipicolinate in the cytosol. L-2-Amino-6-oxopimelate conversion to 2,3,4,5-Tetrahydrodipicolinate (spontaneous), no gene assigned. MetaNetX MNXR15641.